Ascorbate and aldarate metabolism in Lelliottia amnigena
Subsystem of Lelliottia_amnigena_S30_bc30__testmultiplegenomes_RAST_fbamodel_SEED_model (TheMEMOLab/SalmonMicrobialGenomeAtlas_SMGA), a genome-scale metabolic model of Lelliottia amnigena. It holds 5 reactions and 4 genes.
The model file names no subsystems; reactions are grouped by the subsystem or pathway that their identifiers have in BiGG, VMH, KEGG or MetaCyc, so a group may be only a fragment of its pathway.

- D-Mucic acid => H2O + 5-Dehydro-4-deoxy-D-glucarate in the cytosol_0. galactarate hydro lyase 5 dehydro 4 deoxy D glucarate forming (EC 4.2.1.42), encoded by Lelliottia_amnigena_S30_bc30__testmultiplegenomes.RAST.CDS.2789 or Lelliottia_amnigena_S30_bc30__testmultiplegenomes.RAST.CDS.2788.
- 5-Dehydro-4-deoxy-D-glucarate <=> Pyruvate + Tartronate semialdehyde in the cytosol_0. 5-Dehydro-4-deoxy-D-glucarate tartronate-semialdehyde-lyase (EC 4.1.2.20), encoded by Lelliottia_amnigena_S30_bc30__testmultiplegenomes.RAST.CDS.2792.
- Pyruvate + Tartronate semialdehyde <=> 2-Dehydro-3-deoxy-D-glucarate in the cytosol_0. rxn02346 (EC 4.1.2.20), encoded by Lelliottia_amnigena_S30_bc30__testmultiplegenomes.RAST.CDS.2792.
- D-Glucarate => H2O + 2-Dehydro-3-deoxy-D-glucarate in the cytosol_0. D-glucarate hydro-lyase (EC 4.2.1.40), encoded by Lelliottia_amnigena_S30_bc30__testmultiplegenomes.RAST.CDS.3144.
- D-Glucarate => H2O + 5-Dehydro-4-deoxy-D-glucarate in the cytosol_0. D-Glucarate hydro-lyase (EC 4.2.1.40), encoded by Lelliottia_amnigena_S30_bc30__testmultiplegenomes.RAST.CDS.3144.